Carbon fixation in photosynthetic organisms in Cyanobacterium stanieri (strain ATCC 29140 / PCC 7202)
Subsystem of Path2Models BMID000000142071, a genome-scale metabolic model of Cyanobacterium stanieri (strain ATCC 29140 / PCC 7202). It holds 21 reactions and 19 genes.
The model assigns no subsystems; reactions are grouped by the KEGG pathway of their KEGG reaction, so a group may be only a fragment of its pathway. Arrows are two-way because the pipeline did not curate directions.

- D-fructofuranose 1,6-bisphosphate(4-) <=> D-glyceraldehyde 3-phosphate + glycerone phosphate in the intracellular. D-fructose-1,6-bisphosphate D-glyceraldehyde-3-phosphate-lyase (glycerone-phosphate-forming) (EC 4.1.2.13), encoded by Cyast_0008.
- H(+) + NADH(2-) + 3-phosphonato-D-glyceroyl phosphate(4-) <=> D-glyceraldehyde 3-phosphate + NAD(+) + phosphate in the intracellular. D-glyceraldehyde-3-phosphate:NAD+ oxidoreductase (phosphorylating) (EC 1.2.1.12, 1.2.1.13, 1.2.1.59), encoded by Cyast_0739 or Cyast_1687.
- glycerone phosphate <=> D-glyceraldehyde 3-phosphate in the intracellular. D-glyceraldehyde-3-phosphate aldose-ketose-isomerase (EC 5.3.1.1), encoded by Cyast_0131.
- H(+) + 3-phosphonato-D-glyceroyl phosphate(4-) + NADPH <=> NADP(+) + D-glyceraldehyde 3-phosphate + phosphate in the intracellular. D-glyceraldehyde-3-phosphate:NADP+ oxidoreductase (phosphorylating) (EC 1.2.1.13, 1.2.1.59), encoded by Cyast_1687 or Cyast_0739.
- sedoheptulose 7-phosphate(2-) + D-glyceraldehyde 3-phosphate <=> D-xylulose 5-phosphate(2-) + D-ribose 5-phosphate in the intracellular. Sedoheptulose-7-phosphate:D-glyceraldehyde-3-phosphate glycolaldehyde transferase (EC 2.2.1.1), encoded by Cyast_0544.
- D-ribulose 5-phosphate(2-) <=> D-ribose 5-phosphate in the intracellular. D-ribose-5-phosphate aldose-ketose-isomerase (EC 5.3.1.20, 5.3.1.6), encoded by Cyast_1903.
- D-xylulose 5-phosphate(2-) <=> D-ribulose 5-phosphate(2-) in the intracellular. D-Ribulose-5-phosphate 3-epimerase (EC 5.1.3.1), encoded by Cyast_1409.
- H(+) + D-ribulose 1,5-bisphosphate(4-) + ADP <=> D-ribulose 5-phosphate(2-) + ATP in the intracellular. ATP:D-ribulose-5-phosphate 1-phosphotransferase (EC 2.7.1.19), encoded by Cyast_2117.
- D-xylulose 5-phosphate(2-) + D-erythrose 4-phosphate(2-) <=> D-glyceraldehyde 3-phosphate + beta-D-fructofuranose 6-phosphate(2-) in the intracellular. D-Fructose 6-phosphate:D-glyceraldehyde-3-phosphate glycolaldehyde transferase (EC 2.2.1.1), encoded by Cyast_0544.
- H2O + D-fructofuranose 1,6-bisphosphate(4-) <=> beta-D-fructofuranose 6-phosphate(2-) + phosphate in the intracellular. D-Fructose-1,6-bisphosphate 1-phosphohydrolase (EC 3.1.3.11), encoded by Cyast_0128 or Cyast_1038 or Cyast_1226.
- H(+) + oxaloacetate + NADPH <=> NADP(+) + (S)-malate in the intracellular. (S)-malate:NADP+ oxidoreductase (EC 1.1.1.299, 1.1.1.82), encoded by Cyast_0397.
- H(+) + NADH(2-) + oxaloacetate <=> NAD(+) + (S)-malate in the intracellular. (S)-malate:NAD+ oxidoreductase (EC 1.1.1.299, 1.1.1.37, 1.1.1.38), encoded by Cyast_0397.
- NAD(+) + (S)-malate <=> NADH(2-) + CO(2) + pyruvate in the intracellular. (S)-malate:NAD+ oxidoreductase (decarboxylating) (EC 1.1.1.38, 1.1.1.39, 1.1.1.40, 4.1.1.3), encoded by Cyast_1195.
- H(+) + oxaloacetate + phosphate <=> CO(2) + H2O + phosphoenolpyruvate in the intracellular. phosphate:oxaloacetate carboxy-lyase (adding phosphate;phosphoenolpyruvate-forming) (EC 4.1.1.31), encoded by Cyast_2422.
- 2 H(+) + 2 3-phospho-D-glycerate <=> D-ribulose 1,5-bisphosphate(4-) + CO(2) + H2O in the intracellular. 3-phospho-D-glycerate carboxy-lyase (dimerizing; D-ribulose-1,5-bisphosphate-forming) (EC 4.1.1.39), encoded by Cyast_0117 or Cyast_0119.
- CO(2) + ADP + phosphoenolpyruvate <=> ATP + oxaloacetate in the intracellular. ATP:oxaloacetate carboxy-lyase (transphosphorylating;phosphoenolpyruvate-forming) (EC 4.1.1.49), encoded by Cyast_2422.
- oxaloacetate + L-glutamate <=> 2-oxoglutarate + L-aspartate(1-) in the intracellular. L-Aspartate:2-oxoglutarate aminotransferase (EC 2.6.1.1), encoded by Cyast_2053.
- pyruvate + L-glutamate <=> 2-oxoglutarate + L-alanine zwitterion in the intracellular. L-Alanine:2-oxoglutarate aminotransferase (EC 2.6.1.2), encoded by Cyast_1182 or Cyast_2053.
- D-erythrose 4-phosphate(2-) + glycerone phosphate <=> sedoheptulose 1,7-bisphosphate(4-) in the intracellular. Sedoheptulose 1,7-bisphosphate D-glyceraldehyde-3-phosphate-lyase (EC 4.1.2.-, 4.1.2.13), encoded by Cyast_0008.
- sedoheptulose 7-phosphate(2-) + phosphate <=> sedoheptulose 1,7-bisphosphate(4-) + H2O in the intracellular. Sedoheptulose 1,7-bisphosphate 1-phosphohydrolase (EC 3.1.3.11, 3.1.3.37), encoded by Cyast_0128.
- 3-phosphonato-D-glyceroyl phosphate(4-) + ADP <=> 3-phospho-D-glycerate + ATP in the intracellular. ATP:3-phospho-D-glycerate 1-phosphotransferase (EC 2.7.2.3), encoded by Cyast_0563.

Genes: Cyast_0008, Cyast_0739, Cyast_1687, Cyast_0131, Cyast_0128, Cyast_1038, Cyast_1226, Cyast_0563, Cyast_0397, Cyast_0544, Cyast_1903, Cyast_1409, Cyast_2053, Cyast_2422, Cyast_1195, Cyast_2117, Cyast_0117, Cyast_0119, Cyast_1182